Organism: Penicillium freii. Proteins placed by automatic annotation (unreviewed entries).

Sub-pathway: L-serine from 3-phospho-D-glycerate
Step 1 of 3: phosphoglycerate dehydrogenase (EC 1.1.1.95). Genes: ACN42_g4592 (A0A101ML08)
  (2R)-3-phosphoglycerate + NAD(+) = 3-phosphooxypyruvate + NADH + H(+) [RHEA:12641]
Step 2 of 3: phosphoserine transaminase (EC 2.6.1.52). Genes: ACN42_g9074 (A0A101MCI5)
  O-phospho-L-serine + 2-oxoglutarate = 3-phosphooxypyruvate + L-glutamate [RHEA:14329]
  4-(phosphooxy)-L-threonine + 2-oxoglutarate = (R)-3-hydroxy-2-oxo-4-phosphooxybutanoate + L-glutamate [RHEA:16573]

Not placed at a step:
Other members. Genes: ACN42_g5255 (A0A101MJS2)

Pathway: L-serine biosynthesis (amino-acid biosynthesis) in Penicillium freii.
